# Ribosome - Sphingomonas naphthae
KEGG pathway snap03010
Organism: Sphingomonas naphthae (Prokaryotes > Bacteria > Alphaproteobacteria > Sphingomonas)
Projected from a reference pathway through KEGG orthologs, so not all of it need apply to this organism.
Class: Genetic Information Processing > Translation

## Genes
* PQ455_15970: 16S ribosomal RNA [K01977]
* PQ455_16150: 16S ribosomal RNA [K01977]
* PQ455_15955: 23S ribosomal RNA [K01980]
* PQ455_16135: 23S ribosomal RNA [K01980]
* rrf (PQ455_15950): 5S ribosomal RNA [K01985]
* rrf (PQ455_16130): 5S ribosomal RNA [K01985]
* rpsA (PQ455_06135): 30S ribosomal protein S1 [K02945]
* rpsB (PQ455_07650): 30S ribosomal protein S2 [K02967]
* rpsC (PQ455_15125): 30S ribosomal protein S3 [K02982]
* rpsD (PQ455_07180): 30S ribosomal protein S4 [K02986]
* rpsE (PQ455_15070): 30S ribosomal protein S5 [K02988]
* rpsF (PQ455_06315): 30S ribosomal protein S6 [K02990]
* rpsG (PQ455_15175): 30S ribosomal protein S7 [K02992]
* rpsH (PQ455_15085): 30S ribosomal protein S8 [K02994]
* rpsI (PQ455_12260): 30S ribosomal protein S9 [K02996]
* rpsJ (PQ455_15160): 30S ribosomal protein S10 [K02946]
* rpsK (PQ455_15040): 30S ribosomal protein S11 [K02948]
* rpsL (PQ455_15180): 30S ribosomal protein S12 [K02950]
* rpsM (PQ455_15045): 30S ribosomal protein S13 [K02952]
* rpsN (PQ455_15090): 30S ribosomal protein S14 [K02954]
* rpsO (PQ455_02195): 30S ribosomal protein S15 [K02956]
* rpsP (PQ455_03620): 30S ribosomal protein S16 [K02959]
* rpsQ (PQ455_15110): 30S ribosomal protein S17 [K02961]
* rpsR (PQ455_06310): 30S ribosomal protein S18 [K02963]
* rpsS (PQ455_15135): 30S ribosomal protein S19 [K02965]
* rpsT (PQ455_03810): 30S ribosomal protein S20 [K02968]
* rpsU (PQ455_11885): 30S ribosomal protein S21 [K02970]
* rpsU (PQ455_19400): 30S ribosomal protein S21 [K02970]
* rplA (PQ455_01255): 50S ribosomal protein L1 [K02863]
* rplB (PQ455_15140): 50S ribosomal protein L2 [K02886]
* rplC (PQ455_15155): 50S ribosomal protein L3 [K02906]
* rplD (PQ455_15150): 50S ribosomal protein L4 [K02926]
* rplE (PQ455_15095): 50S ribosomal protein L5 [K02931]
* rplF (PQ455_15080): 50S ribosomal protein L6 [K02933]
* rplI (PQ455_06305): 50S ribosomal protein L9 [K02939]
* rplJ (PQ455_01245): 50S ribosomal protein L10 [K02864]
* rplK (PQ455_01260): 50S ribosomal protein L11 [K02867]
* rplL (PQ455_01240): 50S ribosomal protein L7/L12 [K02935]
* rplM (PQ455_12255): 50S ribosomal protein L13 [K02871]
* rplN (PQ455_15105): 50S ribosomal protein L14 [K02874]
* rplO (PQ455_15060): 50S ribosomal protein L15 [K02876]
* rplP (PQ455_15120): 50S ribosomal protein L16 [K02878]
* rplQ (PQ455_15030): 50S ribosomal protein L17 [K02879]
* rplR (PQ455_15075): 50S ribosomal protein L18 [K02881]
* rplS (PQ455_05700): 50S ribosomal protein L19 [K02884]
* rplT (PQ455_18490): 50S ribosomal protein L20 [K02887]
* rplU (PQ455_12450): 50S ribosomal protein L21 [K02888]
* rplV (PQ455_15130): 50S ribosomal protein L22 [K02890]
* PQ455_15145: 50S ribosomal protein L23 [K02892]
* rplX (PQ455_15100): 50S ribosomal protein L24 [K02895]
* PQ455_08665: 50S ribosomal protein L25/general stress protein Ctc [K02897]
* rpmA (PQ455_12455): 50S ribosomal protein L27 [K02899]
* rpmB (PQ455_17355): 50S ribosomal protein L28 [K02902]
* rpmC (PQ455_15115): 50S ribosomal protein L29 [K02904]
* rpmD (PQ455_15065): 50S ribosomal protein L30 [K02907]
* rpmE (PQ455_07595): 50S ribosomal protein L31 [K02909]
* rpmF (PQ455_16240): 50S ribosomal protein L32 [K02911]
* rpmG (PQ455_00965): 50S ribosomal protein L33 [K02913]
* rpmH (PQ455_01160): 50S ribosomal protein L34 [K02914]
* rpmI (PQ455_18485): 50S ribosomal protein L35 [K02916]
* ykgO (PQ455_11855): type [K02919]
